D-galactose detoxification

Organism: Setaria italica
Source: SetariaCyc table of 20230103 (computationally predicted pathway/genome database)

Reactions in order:
1. α-D-galactopyranose + ATP => H+ + α-D-galactose 1-phosphate + ADP (EC 2.7.1.6; GALACTOKIN-RXN)
   enzyme: galactokinase, encoded by Seita.9G023300
2. H+ + α-D-galactose 1-phosphate + UTP => UDP-α-D-galactose + diphosphate (EC 2.7.7.10, 2.7.7.64; UTPHEXPURIDYLYLTRANS-RXN)
   enzyme: UDP-galactose pyrophosphorylase, encoded by Seita.2G046700, Seita.4G242100, Seita.7G313500
   enzyme: UTP--hexose-1-phosphate uridylyltransferase, encoded by Seita.3G168600
3. UDP-α-D-galactose <=> UDP-α-D-glucose (EC 5.1.3.2; UDPGLUCEPIM-RXN)
   enzyme: UDP-glucose 4-epimerase, encoded by Seita.6G130900, Seita.3G119400, Seita.2G176100, Seita.2G282600

Genes (9): Seita.9G023300, Seita.2G046700, Seita.3G168600, Seita.4G242100, Seita.7G313500, Seita.6G130900, Seita.3G119400, Seita.2G176100, Seita.2G282600

Identifier: PWY-3821
Synonyms: UDP-D-galatose biosynthesis (from D-galactose)
Pathway class: Detoxification
Linked pathways: UDP-α-D-glucose -> UDP-α-D-xylose biosynthesis -> sucrose biosynthesis I (from photosynthesis)
Evidence in the reference record: computational

Summary (from the reference record of this pathway):
Even at low concentrations, free galactose and its derivatives are toxic to plants. This has been shown to be due to the inhibition of incorporation of glucose into cellulose, which in turns results in an inhibition of elongation of growth. However the molecular basis galactose toxicity is unclear. Feeding inhibitory concentrations of external galactose to intact roots is linked to an increase in galactose-1-phosphate but a decrease of UDP-galactose. It was shown that galactose-1-phosphate can act as a competitive inhibitor of UTP:glucose-1-phosphate uridyl transferase thereby inhibiting the formation of UDP-glucose, a precursor of cellulose biosynthesis (note that it was subsequently argued that the concentration of galactose-1-phosphate used in the experiment is unlikely to be physiological [PMID 9225860]. Other studies using galactose-resistant cell lines offered UDP-galactose as the main toxic metabolite (resistant lines were characterized by increased levels of UDP-galactose-4-epimerase). Irrespective of the exact mode of toxicity, plants must exercise a tight control over the levels of free galactose and its phosphorylated derivatives. Although galactose degradation is often understood to occur via the transfer of the UDP moiety of UDP-glucose to galactose-1-phosphate to form UDP-galactose (Leloir pathway, see UDP-galactose biosynthesis (salvage pathway from galactose using UDP-glucose)), the degradation of galactose has also been shown in plants to occur via the conversion of galactose-1-phosphate to UDP-galactose by an uridyltransferase using UTP as uridine diphosphate source. The uridylation of galactose-1-phosphate is followed by the epimerization of UDP-galactose into UDP-glucose which is thought to play a central role as 'branch point' metabolite (formation of glucose-1-phosphate for energy needs, synthesis of transportable sucrose, or cell-wall synthesis in developing seedlings).
